A KEGG organism pathway
Organism: Luteitalea pratensis (Prokaryotes > Bacteria > Acidobacteriota > Luteitalea)
Projected from a reference pathway through KEGG orthologs, so not all of it need apply to this organism.

## Interactions and regulation (reference wiring, genes placed by orthology)
  Orthophosphate is linked to the complex of pstB_1/pstB_2/pstB3 + pstA_1/pstA_2 + pstC_1/pstC_2 + pstS_1/pstS_2 (relation type not given).
  Lipopolysaccharide is linked to the complex of tagH_1 group (tagH_1, tagH_2, tagH_3, tagH_4) + tagG_1/tagG_2/tagG_3 (relation type not given).
  Alkanesulfonate is linked to the complex of cmpC + LuPra_02148 [ssuC] + tauA (relation type not given).
  Spermidine/Putrescine is linked to the complex of potA + potB + potD (relation type not given).
  Molybdate is linked to the complex of phnT + modB + modA/LuPra_02064 [modA] (relation type not given).
  Lipoprotein is linked to the complex of lolD_3 + lolE (relation type not given).
  Lipopolysaccharide is linked to the complex of lptB + LuPra_03505 [lptF] (relation type not given).
  Heme is linked to ccmC (relation type not given).
  Betaine/Choline/L-Proline is linked to the complex of proV + opuAB (relation type not given).
  Betaine/Choline/L-Proline is linked to the complex of opuCA + opuCB (relation type not given).
  Phospholipid is linked to the complex of metN/cysA + mlaE + LuPra_03210 [mlaD] (relation type not given).
  AI-2/D-Ribose/D-Xylose is linked to the complex of araG/rbsA + rbsC_1/rbsC_2/rbsC_3 + rbsB_1 group (rbsB_1, rbsB_2, lsrB_1, lsrB_2, alsB) (relation type not given).
  D-Rhamnose is linked to mglA (relation type not given).

## Genes
  tauA (LuPra_02150): Sulfate starvation-induced protein 1 [K15553]
  LuPra_02148: Sulfate ABC transporter permease [K15554]
  cmpC (LuPra_02149): Bicarbonate transport ATP-binding protein CmpC [K15555; EC 7.6.2.14]
  LuPra_02064: hypothetical protein [K02020]
  modA (LuPra_02310): Molybdate-binding periplasmic protein precursor [K02020]
  modB (LuPra_02309): Molybdenum transport system permease protein ModB [K02018]
  phnT (LuPra_02308): Putative 2-aminoethylphosphonate import ATP-binding protein PhnT [K02017; EC 7.3.2.5]
  potD (LuPra_01635): Spermidine/putrescine-binding periplasmic protein precursor [K11069, K11070]
  potB (LuPra_01636): Spermidine/putrescine transport system permease protein PotB [K11071]
  potA (LuPra_01637): Spermidine/putrescine import ATP-binding protein PotA [K11072; EC 7.6.2.11]
  opuAB (LuPra_03273): Glycine betaine transport system permease protein OpuAB [K02001, K02002]
  proV (LuPra_03272): Glycine betaine/L-proline transport ATP-binding protein ProV [K02000; EC 7.6.2.9]
  opuCB (LuPra_01188): Carnitine transport permease protein OpuCB [K05845, K05846]
  opuCA (LuPra_01187): Glycine betaine/carnitine/choline transport ATP-binding protein OpuCA [K05847; EC 7.6.2.9]
  LuPra_03210: virulence factor Mce family protein [K02067]
  mlaE (LuPra_03208): putative phospholipid ABC transporter permease protein MlaE [K02066]
  metN (LuPra_03209): Methionine import ATP-binding protein MetN [K02065]
  cysA (LuPra_03994): Sulfate/thiosulfate import ATP-binding protein CysA [K02065]
  rbsB_1 (LuPra_01931): D-ribose-binding periplasmic protein precursor [K10439]
  rbsB_2 (LuPra_01961): D-ribose-binding periplasmic protein precursor [K10439]
  lsrB_1 (LuPra_02478): Autoinducer 2-binding protein LsrB precursor [K10439]
  lsrB_2 (LuPra_04635): Autoinducer 2-binding protein LsrB precursor [K10439]
  alsB (LuPra_04640): D-allose-binding periplasmic protein precursor [K10439]
  rbsC_1 (LuPra_01933): Ribose transport system permease protein RbsC [K10440]
  rbsC_2 (LuPra_04633): Ribose transport system permease protein RbsC [K10440]
  rbsC_3 (LuPra_04638): Ribose transport system permease protein RbsC [K10440]
  araG (LuPra_01932): Arabinose import ATP-binding protein AraG [K10441; EC 7.5.2.7]
  rbsA (LuPra_04639): Ribose import ATP-binding protein RbsA [K10441; EC 7.5.2.7]
  mglA (LuPra_04634): Galactose/methyl galactoside import ATP-binding protein MglA [K10562; EC 7.5.2.-]
  pstS_1 (LuPra_01631): Phosphate-binding protein PstS precursor [K02040]
  pstS_2 (LuPra_03051): Phosphate-binding protein PstS precursor [K02040]
  pstC_1 (LuPra_01630): Phosphate transport system permease protein PstC [K02037]
  pstC_2 (LuPra_03050): Phosphate transport system permease protein PstC [K02037]
  pstA_1 (LuPra_01629): Phosphate transport system permease protein PstA [K02038]
  pstA_2 (LuPra_03049): Phosphate transport system permease protein PstA [K02038]
  pstB_1 (LuPra_01627): Phosphate import ATP-binding protein PstB [K02036; EC 7.3.2.1]
  pstB_2 (LuPra_01628): Phosphate import ATP-binding protein PstB [K02036; EC 7.3.2.1]
  pstB3 (LuPra_03048): Phosphate import ATP-binding protein PstB 3 [K02036; EC 7.3.2.1]
  tagG_1 (LuPra_03297): Teichoic acid translocation permease protein TagG [K09690]
  tagG_2 (LuPra_04999): Teichoic acid translocation permease protein TagG [K09690]
  tagG_3 (LuPra_06308): Teichoic acid translocation permease protein TagG [K09690]
  tagH_1 (LuPra_03298): Teichoic acids export ATP-binding protein TagH [K09691; EC 7.5.2.14]
  tagH_2 (LuPra_04990): Teichoic acids export ATP-binding protein TagH [K09691; EC 7.5.2.14]
  tagH_3 (LuPra_05020): Teichoic acids export ATP-binding protein TagH [K09691; EC 7.5.2.14]
  tagH_4 (LuPra_06307): Teichoic acids export ATP-binding protein TagH [K09691; EC 7.5.2.14]
  lolE (LuPra_04453): Lipoprotein-releasing system transmembrane protein LolE [K09808]
  lolD_3 (LuPra_04452): Lipoprotein-releasing system ATP-binding protein LolD [K09810; EC 7.6.2.-]
  ccmC (LuPra_03390): Cytochrome c-type biogenesis protein CcmC [K02195]
  LuPra_03505: lipopolysaccharide ABC transporter permease [K07091]
  lptB (LuPra_03527): Lipopolysaccharide export system ATP-binding protein LptB [K06861; EC 7.5.2.5]
  yxlF_2 (LuPra_02012): putative ABC transporter ATP-binding protein YxlF [K19340]
  ftsX (LuPra_04255): Cell division protein FtsX [K09811]
  ftsE (LuPra_04256): Cell division ATP-binding protein FtsE [K09812]
  msbA (LuPra_03835): Lipid [K11085; EC 7.5.2.6]
  yheI_1 (LuPra_02840): putative multidrug resistance ABC transporter ATP-binding/permease protein YheI [K18889]
  LuPra_02841: putative ABC transporter ATP-binding protein [K18890]

Name of this pathway: ABC transporters - Luteitalea pratensis
KEGG pathway abac02010
Class: Environmental Information Processing > Membrane transport
